alpha-Linolenic acid metabolism in Muribaculaceae bacterium sp7 (metagenomic species pangenome msp_0608)
Subsystem of Gut microbiome atlas model msp_0608, a genome-scale metabolic model of Muribaculaceae bacterium sp7 (metagenomic species pangenome msp_0608). It holds 3 reactions.
The model file names no subsystems; reactions are grouped by the subsystem or pathway that their identifiers have in BiGG, VMH, KEGG or MetaCyc, so a group may be only a fragment of its pathway.

- H2O + trans-2-Enoyl-OPC8-CoA => 3-Hydroxy-OPC8-CoA in the cytosol. rxn07679 (EC 4.2.1.17, 4.2.1.74), no gene assigned.
- H2O + trans-2-Enoyl-OPC6-CoA => 3-Hydroxy-OPC6-CoA in the cytosol. rxn07683 (EC 4.2.1.17, 4.2.1.74), no gene assigned.
- H2O + trans-2-Enoyl-OPC4-CoA => 3-Hydroxy-OPC4-CoA in the cytosol. rxn07687 (EC 4.2.1.17, 4.2.1.74), no gene assigned.